Organism: Homo sapiens
Evidence: text mining, prediction, high-throughput screens or automatic expansion of pathway diagrams; not curated as such by hand

Text-mined or predicted regulation:
Transcription factors without a cited paper, each regulates transcription of [this gene product]: CEBPA, CTCF, EGR1, FOXA1, GATA2, GATA3, HNF4A, RUNX1, STAT1, TAL1, TFAP2C [PAZAR, DoRothEA confidence D]

Target: LINC00477
Identifier: Q96M19
Protein name: Putative transmembrane protein encoded by LINC00477